Secondary metabolism > terpenoids
Secale cereale, MapMan bin assignment (PLAZA 5.0)

Identifier: 9.1
Parent bin: Secondary metabolism
Child terms with annotated genes: Secondary metabolism > terpenoids > mevalonate pathway (17); Secondary metabolism > terpenoids > methylerythritol phosphate (MEP) pathway (16); Secondary metabolism > terpenoids > isoprenyl diphosphate biosynthesis (10); Secondary metabolism > terpenoids > terpene biosynthesis (68); Secondary metabolism > terpenoids > cycloartenol biosynthesis (7); Secondary metabolism > terpenoids > carotenoid biosynthesis (31)

Secondary metabolism > terpenoids > mevalonate pathway (17):
GWHGASIY003399, GWHGASIY007872, GWHGASIY007875, GWHGASIY011974, GWHGASIY012554, GWHGASIY020271, GWHGASIY025719, GWHGASIY026882, GWHGASIY028804, GWHGASIY028820, GWHGASIY030087, GWHGASIY030183, GWHGASIY032936, GWHGASIY038399, GWHGASIY039063, GWHGASIY041788, GWHGASIY043649

Secondary metabolism > terpenoids > methylerythritol phosphate (MEP) pathway (16):
- GWHGASIY012476
- GWHGASIY032082
- GWHGASIY018538
- GWHGASIY032697
- GWHGASIY007087
- GWHGASIY012168
- GWHGASIY022734
- GWHGASIY009470
- GWHGASIY019575
- GWHGASIY016283
- GWHGASIY004480
- GWHGASIY003371
- GWHGASIY007080
- GWHGASIY032083
- GWHGASIY018546
- GWHGASIY017042

Secondary metabolism > terpenoids > isoprenyl diphosphate biosynthesis (10):
- GWHGASIY043274
- GWHGASIY000126
- GWHGASIY015608
- GWHGASIY023192
- GWHGASIY000001
- GWHGASIY030934
- GWHGASIY032629
- GWHGASIY009223
- GWHGASIY004618
- GWHGASIY007602

Secondary metabolism > terpenoids > terpene biosynthesis (68):
GWHGASIY041892 GWHGASIY023252 GWHGASIY009784 GWHGASIY041981 GWHGASIY020292 GWHGASIY005365 GWHGASIY012528 GWHGASIY041623 GWHGASIY025830 GWHGASIY041987 GWHGASIY035607 GWHGASIY006933 GWHGASIY006930 GWHGASIY041084 GWHGASIY041891 GWHGASIY024308 GWHGASIY041418 GWHGASIY013185 GWHGASIY024649 GWHGASIY017245 GWHGASIY030693 GWHGASIY010510 GWHGASIY010912 GWHGASIY031018 GWHGASIY006929
GWHGASIY023253 GWHGASIY029723 GWHGASIY035608 GWHGASIY041614 GWHGASIY036421 GWHGASIY013186 GWHGASIY006948 GWHGASIY041986 GWHGASIY006942 GWHGASIY024647 GWHGASIY010505 GWHGASIY035604 GWHGASIY016068 GWHGASIY031761 GWHGASIY042609 GWHGASIY041991 GWHGASIY012153 GWHGASIY043712 GWHGASIY023254 GWHGASIY006905 GWHGASIY030694 GWHGASIY023066 GWHGASIY023070 GWHGASIY031028 GWHGASIY021544
GWHGASIY006945 GWHGASIY013179 GWHGASIY013184 GWHGASIY041612 GWHGASIY038109 GWHGASIY041975 GWHGASIY021589 GWHGASIY013182 GWHGASIY000475 GWHGASIY017862 GWHGASIY041613 GWHGASIY012325 GWHGASIY029707 GWHGASIY000474 GWHGASIY031110 GWHGASIY040485 GWHGASIY042001 GWHGASIY041621

Secondary metabolism > terpenoids > cycloartenol biosynthesis (7):
GWHGASIY017862 GWHGASIY021544 GWHGASIY021589 GWHGASIY029239 GWHGASIY031018 GWHGASIY038261 GWHGASIY043773

Secondary metabolism > terpenoids > carotenoid biosynthesis (31):
GWHGASIY002712, GWHGASIY025839, GWHGASIY010117, GWHGASIY036120, GWHGASIY012824, GWHGASIY043054, GWHGASIY000114, GWHGASIY002711, GWHGASIY002126, GWHGASIY015020, GWHGASIY034095, GWHGASIY008205, GWHGASIY000813, GWHGASIY029852, GWHGASIY031633, GWHGASIY027895, GWHGASIY008094, GWHGASIY030672, GWHGASIY020113, GWHGASIY030670, GWHGASIY032900, GWHGASIY031498, GWHGASIY036039, GWHGASIY000817, GWHGASIY004450,
GWHGASIY037510, GWHGASIY000759, GWHGASIY012669, GWHGASIY025897, GWHGASIY041324, GWHGASIY008610
